GDP-L-fucose biosynthesis via de novo pathway in Litoreibacter arenae DSM 19593

Class: Nucleotide-sugar biosynthesis. Proteins placed by automatic annotation (unreviewed entries).

Sub-pathway: GDP-L-fucose from GDP-alpha-D-mannose
Step 2 of 2: GDP-L-fucose synthase (EC 1.1.1.271). Genes: fcl (thalar_02733, S9RSS9)
  GDP-beta-L-fucose + NADP(+) = GDP-4-dehydro-alpha-D-rhamnose + NADPH + H(+) [RHEA:18885]
